Organism: Oryza sativa Kitaake
Source: MapMan bin assignment (PLAZA 5.0)

Genes assigned to this bin (2):
- OsKitaake02g358200
- OsKitaake02g358800

MapMan bin: Cell cycle organisation > DNA replication > preinitiation > chromatin stabilizing factor (TSK)
Identifier: 13.2.1.7
Parent bin: Cell cycle organisation > DNA replication > preinitiation
